Clusters of the STRING functional association network
Organism: Trypanosoma theileri
Each line gives the genes, then the name.

TM35_001491030, TM35_000481590, TM35_000361280, TM35_000371120, TM35_000361290, TM35_000321480, TM35_000271980, TM35_000242320, TM35_000231550, TM35_000222630, TM35_000211910, TM35_000113030, TM35_000072950, TM35_000074790, TM35_000054420, TM35_000042770, TM35_000042930, TM35_000032840, TM35_000021740, TM35_000022850, TM35_000011180, TM35_000015490 -> Mixed, incl. Calcium channel activity, and CLN3 protein
TM35_001491030, TM35_000481590, TM35_000371120, TM35_000271980, TM35_000222630, TM35_000211910, TM35_000113030, TM35_000072950, TM35_000074790, TM35_000042770, TM35_000042930, TM35_000032840, TM35_000022850 -> Calcium channel activity, and DENND6
TM35_001491030, TM35_000481590, TM35_000113030, TM35_000072950, TM35_000042770, TM35_000032840 -> Detection of abiotic stimulus, and NFACT, RNA-binding domain
TM35_000361280, TM35_000361290, TM35_000242320, TM35_000021740, TM35_000011180 -> CLN3 protein, and Miscellaneous transport and binding events
TM35_001131010, TM35_000841120, TM35_000841080, TM35_000631180, TM35_000481430, TM35_000431870, TM35_000381660, TM35_000421570, TM35_000361370, TM35_000352140, TM35_000292380, TM35_000241720, TM35_000201770, TM35_000132320, TM35_000102040, TM35_000102020, TM35_000102320, TM35_000073860, TM35_000052840, TM35_000023700, TM35_000023800, TM35_000023710, TM35_000023190, TM35_000014340, TM35_000016790 -> Mixed, incl. Protein retention in Golgi apparatus, and Protein Csf1
TM35_001131010, TM35_000841120, TM35_000841080, TM35_000631180, TM35_000431870, TM35_000381660, TM35_000421570, TM35_000352140, TM35_000241720, TM35_000201770, TM35_000102040, TM35_000102020, TM35_000102320, TM35_000073860, TM35_000023700, TM35_000023800, TM35_000023710, TM35_000023190, TM35_000014340 -> Mixed, incl. Protein retention in Golgi apparatus, and Protein Csf1
TM35_001131070, TM35_000871000, TM35_000611000, TM35_000491060, TM35_000391500, TM35_000371890, TM35_000361920, TM35_000391530, TM35_000332020, TM35_000341620, TM35_000281070, TM35_000292550, TM35_000261960, TM35_000251380, TM35_000281060, TM35_000272000, TM35_000231850, TM35_000242090, TM35_000202300, TM35_000161240, TM35_000162960, TM35_000152430, TM35_000131820, TM35_000153100, TM35_000121080, TM35_000111200, TM35_000123130, TM35_000101430, TM35_000101990, TM35_000101560, TM35_000081030, TM35_000083520, TM35_000083750, TM35_000071050, TM35_000082170, TM35_000061820, TM35_000051180, TM35_000051140, TM35_000052080, TM35_000052630, TM35_000054330, TM35_000021400, TM35_000022510, TM35_000011120, TM35_000012910, TM35_000014550, TM35_000017140, TM35_000014070 -> Neddylation
TM35_000841120, TM35_000841080, TM35_000631180, TM35_000431870, TM35_000102040, TM35_000102320, TM35_000023700, TM35_000023800, TM35_000023710, TM35_000014340 -> Protein retention in Golgi apparatus, and Protein Csf1
TM35_000631180, TM35_000431870, TM35_000102040, TM35_000102320, TM35_000023710 -> Protein Csf1, and Taxis
TM35_001131010, TM35_000241720, TM35_000201770, TM35_000102020, TM35_000073860 -> Mixed, incl. Spermidine/spermine synthases, and Dolichol-linked oligosaccharide biosynthetic process
TM35_000481430, TM35_000361370, TM35_000292380, TM35_000132320, TM35_000052840, TM35_000016790 -> Uncharacterized
TM35_001131070, TM35_000611000, TM35_000491060, TM35_000391500, TM35_000371890, TM35_000361920, TM35_000391530, TM35_000332020, TM35_000341620, TM35_000281070, TM35_000261960, TM35_000251380, TM35_000281060, TM35_000272000, TM35_000231850, TM35_000242090, TM35_000202300, TM35_000161240, TM35_000162960, TM35_000152430, TM35_000131820, TM35_000153100, TM35_000121080, TM35_000111200, TM35_000123130, TM35_000101990, TM35_000101560, TM35_000081030, TM35_000083520, TM35_000083750, TM35_000071050, TM35_000082170, TM35_000061820, TM35_000051180, TM35_000051140, TM35_000052080, TM35_000054330, TM35_000021400, TM35_000022510, TM35_000011120, TM35_000014550, TM35_000017140, TM35_000014070 -> Neddylation
TM35_000321300, TM35_000291560, TM35_000292610, TM35_000231450, TM35_000182000, TM35_000131140, TM35_000032870, TM35_000014810, TM35_000014820, TM35_000014800 -> Mannoprotein metabolic process, and Peroxisome
TM35_000321300, TM35_000291560, TM35_000182000, TM35_000131140, TM35_000014810 -> Mannoprotein metabolic process, and Peroxisome
TM35_001131070, TM35_000391500, TM35_000371890, TM35_000361920, TM35_000391530, TM35_000332020, TM35_000341620, TM35_000281070, TM35_000261960, TM35_000251380, TM35_000281060, TM35_000272000, TM35_000231850, TM35_000242090, TM35_000202300, TM35_000161240, TM35_000162960, TM35_000152430, TM35_000153100, TM35_000121080, TM35_000111200, TM35_000123130, TM35_000101990, TM35_000101560, TM35_000081030, TM35_000083520, TM35_000083750, TM35_000071050, TM35_000061820, TM35_000051180, TM35_000051140, TM35_000052080, TM35_000054330, TM35_000021400, TM35_000022510, TM35_000011120, TM35_000014550, TM35_000017140 -> Neddylation, and WD repeat-containing protein 86-like
TM35_000362020, TM35_000182080, TM35_000182070, TM35_000102460, TM35_000092020, TM35_000041860, TM35_000015480 -> Mixed, incl. Protein kinase C-like, phorbol ester/diacylglycerol-binding domain, and L-ascorbic acid binding
TM35_001131070, TM35_000391500, TM35_000371890, TM35_000391530, TM35_000332020, TM35_000341620, TM35_000281070, TM35_000261960, TM35_000251380, TM35_000281060, TM35_000272000, TM35_000231850, TM35_000242090, TM35_000161240, TM35_000162960, TM35_000152430, TM35_000153100, TM35_000121080, TM35_000111200, TM35_000101990, TM35_000101560, TM35_000081030, TM35_000083520, TM35_000083750, TM35_000071050, TM35_000061820, TM35_000051140, TM35_000052080, TM35_000054330, TM35_000022510, TM35_000011120, TM35_000014550, TM35_000017140 -> Neddylation
TM35_001131070, TM35_000371890, TM35_000332020, TM35_000341620, TM35_000281070, TM35_000261960, TM35_000251380, TM35_000281060, TM35_000272000, TM35_000231850, TM35_000242090, TM35_000161240, TM35_000162960, TM35_000152430, TM35_000121080, TM35_000111200, TM35_000101990, TM35_000081030, TM35_000083520, TM35_000071050, TM35_000061820, TM35_000051140, TM35_000052080, TM35_000054330, TM35_000022510, TM35_000011120, TM35_000014550, TM35_000017140 -> Neddylation
TM35_001131070, TM35_000371890, TM35_000341620, TM35_000281070, TM35_000251380, TM35_000281060, TM35_000231850, TM35_000242090, TM35_000161240, TM35_000162960, TM35_000152430, TM35_000121080, TM35_000111200, TM35_000101990, TM35_000081030, TM35_000083520, TM35_000061820, TM35_000054330, TM35_000022510, TM35_000011120, TM35_000014550, TM35_000017140 -> COP9 signalosome, and Cullin family protein binding
TM35_000341620, TM35_000251380, TM35_000242090, TM35_000162960, TM35_000121080, TM35_000111200, TM35_000101990, TM35_000054330, TM35_000022510, TM35_000011120 -> COP9 signalosome, and Elongin-C
TM35_000251380, TM35_000111200, TM35_000101990, TM35_000022510, TM35_000011120 -> COP9 signalosome
TM35_000491150, TM35_000282190, TM35_000232100, TM35_000191630, TM35_000013730 -> Uncharacterized
TM35_000791110, TM35_000411750, TM35_000321110, TM35_000141170, TM35_000142070 -> Mixed, incl. Probable Zinc-ribbon domain
TM35_001651000, TM35_001011070, TM35_001011040, TM35_000911000, TM35_001071000, TM35_001661000, TM35_000831100, TM35_000851060, TM35_001211040, TM35_001171060, TM35_000701120, TM35_000831090, TM35_000541360, TM35_000541390, TM35_000461010, TM35_000461110, TM35_000461120, TM35_000461080, TM35_000361950, TM35_000361960, TM35_000331800, TM35_000311050, TM35_000271380, TM35_000262480, TM35_000251730, TM35_000241450, TM35_000241440, TM35_000241760, TM35_000271390, TM35_000271400, TM35_000232140, TM35_000211050, TM35_000192170, TM35_000192140, TM35_000162940, TM35_000141390, TM35_000132480, TM35_000121820, TM35_000141400, TM35_000121860, TM35_000112100, TM35_000112420, TM35_000044260, TM35_000044270, TM35_000021490, TM35_000024010, TM35_000016340, TM35_000016360 -> Leishmanolysin
TM35_001651000, TM35_001011040, TM35_000911000, TM35_001071000, TM35_001661000, TM35_000851060, TM35_001211040, TM35_001171060, TM35_000701120, TM35_000831090, TM35_000541360, TM35_000541390, TM35_000461010, TM35_000461110, TM35_000461120, TM35_000461080, TM35_000361950, TM35_000361960, TM35_000331800, TM35_000311050, TM35_000271380, TM35_000262480, TM35_000251730, TM35_000241450, TM35_000241440, TM35_000241760, TM35_000271390, TM35_000271400, TM35_000211050, TM35_000162940, TM35_000141390, TM35_000132480, TM35_000121820, TM35_000141400, TM35_000121860, TM35_000112100, TM35_000112420, TM35_000044260, TM35_000044270, TM35_000021490, TM35_000024010, TM35_000016340, TM35_000016360 -> Leishmanolysin
TM35_001651000, TM35_001011040, TM35_001071000, TM35_001661000, TM35_000851060, TM35_001211040, TM35_001171060, TM35_000701120, TM35_000541360, TM35_000541390, TM35_000461010, TM35_000461110, TM35_000461120, TM35_000461080, TM35_000361950, TM35_000361960, TM35_000331800, TM35_000311050, TM35_000271380, TM35_000262480, TM35_000251730, TM35_000241450, TM35_000241440, TM35_000241760, TM35_000271390, TM35_000271400, TM35_000211050, TM35_000162940, TM35_000141390, TM35_000132480, TM35_000121820, TM35_000141400, TM35_000121860, TM35_000112420, TM35_000044260, TM35_000044270, TM35_000021490, TM35_000016340 -> Leishmanolysin
TM35_001651000, TM35_001011040, TM35_000851060, TM35_001211040, TM35_001171060, TM35_000701120, TM35_000541360, TM35_000541390, TM35_000461110, TM35_000461120, TM35_000461080, TM35_000361950, TM35_000361960, TM35_000311050, TM35_000271380, TM35_000262480, TM35_000251730, TM35_000241450, TM35_000241760, TM35_000211050, TM35_000162940, TM35_000141390, TM35_000132480, TM35_000121820, TM35_000121860, TM35_000112420, TM35_000044260, TM35_000044270, TM35_000021490, TM35_000016340 -> Leishmanolysin
TM35_001651000, TM35_001011040, TM35_001211040, TM35_001171060, TM35_000541360, TM35_000541390, TM35_000461110, TM35_000461120, TM35_000361950, TM35_000361960, TM35_000311050, TM35_000271380, TM35_000262480, TM35_000251730, TM35_000241760, TM35_000211050, TM35_000162940, TM35_000141390, TM35_000132480, TM35_000121820, TM35_000121860, TM35_000044260, TM35_000044270, TM35_000021490, TM35_000016340 -> Leishmanolysin
TM35_001651000, TM35_001011040, TM35_001211040, TM35_001171060, TM35_000541360, TM35_000541390, TM35_000361950, TM35_000311050, TM35_000271380, TM35_000262480, TM35_000251730, TM35_000141390, TM35_000132480, TM35_000121820, TM35_000121860, TM35_000044270, TM35_000021490 -> Leishmanolysin
TM35_001211040, TM35_000541360, TM35_000541390, TM35_000361950, TM35_000311050, TM35_000271380, TM35_000251730, TM35_000141390, TM35_000132480, TM35_000121820, TM35_000121860 -> Leishmanolysin
TM35_000541390, TM35_000361950, TM35_000271380, TM35_000251730, TM35_000141390, TM35_000121860 -> Leishmanolysin
TM35_001131070, TM35_000371890, TM35_000281070, TM35_000231850, TM35_000161240, TM35_000152430, TM35_000081030, TM35_000061820, TM35_000014550, TM35_000017140 -> Protein neddylation, and Cullin protein neddylation domain
TM35_000371890, TM35_000231850, TM35_000081030, TM35_000061820, TM35_000014550 -> Protein neddylation
TM35_000461110, TM35_000241760, TM35_000211050, TM35_000162940, TM35_000044260, TM35_000016340 -> African trypanosomiasis, and Leishmanolysin
TM35_000221690, TM35_000172820, TM35_000142550, TM35_000064970, TM35_000033360 -> Uncharacterized
TM35_001131070, TM35_000281070, TM35_000161240, TM35_000152430, TM35_000017140 -> Cullin family protein binding, and NEDD8 transferase activity
TM35_000332020, TM35_000261960, TM35_000272000, TM35_000071050, TM35_000051140, TM35_000052080 -> Cul4-RING E3 ubiquitin ligase complex, and CPSF A subunit region
TM35_000491180, TM35_000441620, TM35_000401630, TM35_000401730, TM35_000381570, TM35_000391650, TM35_000351570, TM35_000361690, TM35_000281700, TM35_000311350, TM35_000271870, TM35_000281450, TM35_000222020, TM35_000231600, TM35_000201130, TM35_000202360, TM35_000202410, TM35_000191580, TM35_000172560, TM35_000172700, TM35_000163050, TM35_000173010, TM35_000132410, TM35_000121570, TM35_000081690, TM35_000071280, TM35_000074030, TM35_000063820, TM35_000042780, TM35_000041950, TM35_000043720, TM35_000044440, TM35_000021710, TM35_000013120, TM35_000013960, TM35_000016820 -> Protein sumoylation, and Ubl conjugation pathway
TM35_000491180, TM35_000401730, TM35_000381570, TM35_000391650, TM35_000351570, TM35_000361690, TM35_000281700, TM35_000311350, TM35_000271870, TM35_000281450, TM35_000222020, TM35_000231600, TM35_000201130, TM35_000202360, TM35_000191580, TM35_000172560, TM35_000172700, TM35_000163050, TM35_000173010, TM35_000132410, TM35_000121570, TM35_000081690, TM35_000071280, TM35_000074030, TM35_000042780, TM35_000043720, TM35_000044440, TM35_000021710, TM35_000013960, TM35_000016820 -> Protein sumoylation, and Ubiquitin-conjugating enzyme E2, catalytic domain homologues
TM35_000491180, TM35_000401730, TM35_000381570, TM35_000351570, TM35_000311350, TM35_000271870, TM35_000201130, TM35_000191580, TM35_000172560, TM35_000172700, TM35_000173010, TM35_000132410, TM35_000121570, TM35_000081690, TM35_000043720, TM35_000044440, TM35_000013960, TM35_000016820 -> Ubiquitin-conjugating enzyme E2, catalytic domain homologues, and E3 ubiquitin-protein ligase HECTD1/TRIP12-like
